A KEGG organism pathway
Organism: Candidatus Ponderosibacter sp. Uisw_141_02 (Prokaryotes > Bacteria > Alphaproteobacteria > Ponderosibacter)
Derived from the reference map by orthology, which does not show that the pathway is active here.
Only part of this genome's gene assignments is listed here.

Interactions and regulation (reference wiring, genes placed by orthology)
Key: -> activation, -| inhibition, => induced expression, =| repressed expression, --- binding, -+- dissociation, ..> indirect effect, -/- lost interaction, ... state change.
moaD -> moaE

Genes
mnmA (ABXT40_08435): tRNA-uridine 2-sulfurtransferase [K00566; EC 2.8.1.13]
thiS (ABXT40_05200): sulfur carrier protein [K03154]
moaE (ABXT40_06255): molybdopterin synthase catalytic subunit [K03635; EC 2.8.1.12]
moaD (ABXT40_02595): sulfur-carrier protein [K03636]
moaC (ABXT40_05900): cyclic pyranopterin monophosphate synthase [K03637; EC 4.6.1.17]
moaB (ABXT40_11315): molybdopterin adenylyltransferase [K03638; EC 2.7.7.75]
moaA (ABXT40_06270): GTP 3',8-cyclase [K03639; EC 4.1.99.22]

The pathway described above: Sulfur relay system - Candidatus Ponderosibacter sp. Uisw_141_02
KEGG pathway pond04122
Class: Genetic Information Processing > Folding, sorting and degradation

Ubiquitin and ubiquitin-like proteins (Ubls) are signalling messengers that control many cellular functions, such as cell proliferation, apoptosis, and DNA repair. It is suggested that Ub-protein modification evolved from prokaryotic sulfurtransfer systems. Molybdenum cofactor (Moco) and thiamin are sulfur-containing cofactors whose biosynthesis includes a key sulfur transfer step that uses unique sulfur carrier proteins, MoaD and ThiS. Ubiquitin, MoaD, and ThiS are all structurally related proteins whose C-termini are activated through adenylation by homologous E1-like enzymes. s2T biosynthesis may share similar chemistry with Moco and thiamin synthesis. In Saccharomyces cerevisiae, Urm1 and Uba4 function as part of a ubl protein conjugation system, though they have sequence homology to bacterial sulfur-transfer enzymes and the ability to function in sulfur transfer.
